Organism: Streptomyces boncukensis. Proteins placed by automatic annotation (unreviewed entries).

Sub-pathway: pyridoxine 5'-phosphate from D-erythrose 4-phosphate
Step 3 of 5: phosphoserine transaminase (EC 2.6.1.52). Genes: serC (G5C65_11960, A0A6G4WVB8)
  O-phospho-L-serine + 2-oxoglutarate = 3-phosphooxypyruvate + L-glutamate [RHEA:14329]
  4-(phosphooxy)-L-threonine + 2-oxoglutarate = (R)-3-hydroxy-2-oxo-4-phosphooxybutanoate + L-glutamate [RHEA:16573]

Pathway: pyridoxine 5'-phosphate biosynthesis (cofactor biosynthesis) in Streptomyces boncukensis.
